One subsystem of EMBL GEMs Aeromicrobium erythreum AR18, a genome-scale metabolic model of Aeromicrobium erythreum AR18: 7 reactions and 1 gene.
The model file names no subsystems; reactions are grouped by the subsystem or pathway that their identifiers have in BiGG, VMH, KEGG or MetaCyc, so a group may be only a fragment of its pathway.

reaction | equation | compartment | EC | gene rule | PMID
FMN dependent monooxygenase  ethanesulfonate | O2 + Ethanesulfonate + Flavin mononucleotide reduced → Acetaldehyde + FMN + H+ + H2O + Sulfite | cytosol | - | WP_067860157.1 | -
FmnRD dependent monooxygenase  methanesulfonate | Methanesulfonate + O2 + Flavin mononucleotide reduced → Formaldehyde + FMN + H+ + H2O + Sulfite | cytosol | - | WP_067860157.1 | -
FMN dependent monooxygenase  butanesulfonate | O2 + Butanesulfonate + Flavin mononucleotide reduced → Butanal + FMN + H+ + H2O + Sulfite | cytosol | - | WP_067860157.1 | -
FMN dependent monooxygenase  hexanesulfonate | O2 + Flavin mononucleotide reduced + Hexanesulfonate → FMN + H+ + H2O + Sulfite + Hexanal | cytosol | - | WP_067860157.1 | -
FMN dependent monooxygenase  taurine | O2 + Taurine + Flavin mononucleotide reduced → FMN + H+ + H2O + Sulfite + Aminoacetaldehyde | cytosol | - | WP_067860157.1 | -
FMN dependent monooxygenase  sulfoacetate | O2 + Flavin mononucleotide reduced + Sulfoacetate → FMN + Glyoxylate + H+ + H2O + Sulfite | cytosol | - | WP_067860157.1 | -
FMN dependent monooxygenase  isethionate | O2 + Flavin mononucleotide reduced + Isethionate → FMN + Glycolaldehyde + H+ + H2O + Sulfite | cytosol | - | WP_067860157.1 | -

Subsystem: Phosphate and sulfur